Type VI secretion system in Telmatocola sphagniphila SP2T

Genome GCF_018398935.1 (Planctomycetota); 1 of 25 orthologous groups present.

- TagJ, Type VI secretion system component TagJ/ImpE (COG4455): KIH39_RS23315 (WP_213495922.1, 203 aa)
Not found in this genome: TssA (COG3515), TssB (COG3516), TssC (COG3517), TssD (COG3157), TssE (COG3518), TssF (COG3519), TssG (COG3520), TssI (COG3501), TssJ (COG3521), TssK (COG3522), TssL (COG3455), TssM (COG3523), TssN (COG6047), TssO (COG6048), Fha1 (COG3456), PAAR (COG4104), TagF (COG3913), TagO (COG6040), Tai4 (COG6045), Tsi6 (COG6042), Tsi6 (COG6043), TsiV (COG6046), Tae4 (COG6044), VasL (COG6041)
